1,6-anhydro-N-acetylmuramate degradation in Ephemeroptericola cinctiostellae

Class: Amino-sugar metabolism. Proteins placed by automatic annotation (unreviewed entries).

Member: anhydro-N-acetylmuramic acid kinase (EC 2.7.1.170). Genes: anmK (DTO96_102277, A0A345DDT4)
  1,6-anhydro-N-acetyl-beta-muramate + ATP + H2O = N-acetyl-D-muramate 6-phosphate + ADP + H(+) [RHEA:24952]
